# RNA processing > pre-mRNA splicing > spliceosome-associated non-snRNP MOS4-associated complex (MAC) > core components

Organism: Setaria viridis
Source: MapMan bin assignment (PLAZA 5.0)

RNA processing > pre-mRNA splicing > spliceosome-associated non-snRNP MOS4-associated complex (MAC) > core components > component MOS4 (1):
LOC117857079

RNA processing > pre-mRNA splicing > spliceosome-associated non-snRNP MOS4-associated complex (MAC) > core components > component CDC5/MAC1 (2):
- LOC117848129 (cell division cycle 5-like protein)
- LOC117862914 (cell division cycle 5-like protein)

RNA processing > pre-mRNA splicing > spliceosome-associated non-snRNP MOS4-associated complex (MAC) > core components > component PRL1/MAC2 (1):
LOC117838604

RNA processing > pre-mRNA splicing > spliceosome-associated non-snRNP MOS4-associated complex (MAC) > core components > component MAC3 (1):
LOC117839003

Identifier: 16.2.5.1
Parent bin: RNA processing > pre-mRNA splicing > spliceosome-associated non-snRNP MOS4-associated complex (MAC)
Child terms with annotated genes: RNA processing > pre-mRNA splicing > spliceosome-associated non-snRNP MOS4-associated complex (MAC) > core components > component MOS4 (1); RNA processing > pre-mRNA splicing > spliceosome-associated non-snRNP MOS4-associated complex (MAC) > core components > component CDC5/MAC1 (2); RNA processing > pre-mRNA splicing > spliceosome-associated non-snRNP MOS4-associated complex (MAC) > core components > component PRL1/MAC2 (1); RNA processing > pre-mRNA splicing > spliceosome-associated non-snRNP MOS4-associated complex (MAC) > core components > component MAC3 (1)
